Organism: Meyerozyma guilliermondii ATCC 6260. Proteins placed by automatic annotation (unreviewed entries).

Sub-pathway: AMP from adenine
Step 1 of 1: adenine phosphoribosyltransferase (EC 2.4.2.7). Genes: PGUG_04946 (A5DNU5)
  AMP + diphosphate = 5-phospho-alpha-D-ribose 1-diphosphate + adenine [RHEA:16609]

Sub-pathway: AMP from adenosine
Step 1 of 1: adenosine kinase (EC 2.7.1.20). Genes: PGUG_00752 (A5DBU7)
  adenosine + ATP = AMP + ADP + H(+) [RHEA:20824]

Pathway: AMP biosynthesis via salvage pathway (purine metabolism) in Meyerozyma guilliermondii ATCC 6260.
